Organism: Amborella trichopoda
Source: MapMan bin assignment (PLAZA 5.0)

Genes assigned to this bin (8):
ATR0584G014, ATR0618G248, ATR0691G172, ATR0767G243, ATR0807G035, ATR1098G022, ATR1127G024, ATR1127G191

MapMan bin: Cell cycle organisation > cytokinesis > endoplasmic reticulum (ER) reorganisation > ER-associated protein (Reticulon)
Identifier: 13.4.5.1
Parent bin: Cell cycle organisation > cytokinesis > endoplasmic reticulum (ER) reorganisation
